# Chromatin organisation > post-translational histone modification > PRC1 bifunctional histone ubiquitination and methylation reader complex > core components > modification writer component RING1

Organism: Elaeis guineensis
Source: MapMan bin assignment (PLAZA 5.0)

Genes assigned to this bin (2):
- p5.00_sc00038_p0017
- p5.00_sc01292_p0001

Identifier: 12.3.6.1.2
Parent bin: Chromatin organisation > post-translational histone modification > PRC1 bifunctional histone ubiquitination and methylation reader complex > core components
